Tyrosine metabolism in Parolsenella catena
Subsystem of 2003188.3 (emmamglass/ProbioticsAndWomensHealth), a genome-scale metabolic model of Parolsenella catena. It holds 9 reactions and 5 genes.
The model file names no subsystems; reactions are grouped by the subsystem or pathway that their identifiers have in BiGG, VMH, KEGG or MetaCyc, so a group may be only a fragment of its pathway.
Gene identifiers with a prefix, such as sme:SM_b21110, appear to be sequence matches in KEGG and can belong to other species.

1. Adrenaline Oxidase (rxn21212_c), EC 1.4.3.4
   L-Adrenaline + H2O + O2 => H2O2 + Methanamine + 3,4-Dihydroxymandelaldehyde  (cytosol)
   Genes: sme:SM_b21110

2. 3,4-Dihydroxyphenylglycolaldehyde Reductase (rxn38318_c), EC 1.1.1.1
   3,4-Dihydroxymandelaldehyde + NADH + H+ <=> 3,4-Dihydroxyphenylethyleneglycol + NAD  (cytosol)
   Genes: sgp:SpiGrapes_1472 or pcat:Pcatena_06180 or pcat:Pcatena_13940 or med:MELS_0410

3. Normetanephrine Oxidase (rxn21214_c), EC 1.4.3.4
   L-Normetanephrine + H2O + O2 => 3-Methoxy-4-hydroxyphenylglycolaldehyde + NH3 + H2O2  (cytosol)
   Genes: sme:SM_b21110

4. 4-(2-Aminoethyl)-1,2-benzenediol:oxygen (rxn27000_c), EC 1.4.3.21, 1.4.3.4, 1.4.3.6
   Dopamine + H2O + O2 => Protocatechuatealdehyde + NH3 + H2O2  (cytosol)
   Genes: sme:SM_b21110

5. Tyramine:oxygen oxidoreductase(deaminating)(flavin-containing) (rxn01715_c), EC 1.4.3.21, 1.4.3.4, 1.4.3.6
   Tyramine + H2O + O2 => 4-Hydroxyphenylacetaldehyde + NH3 + H2O2  (cytosol)
   Genes: sme:SM_b21110

6. Metanephrine Oxidase (rxn21216_c), EC 1.4.3.4
   L-Metanephrine + H2O + O2 => H2O2 + Methanamine + 3-Methoxy-4-hydroxyphenylglycolaldehyde  (cytosol)
   Genes: sme:SM_b21110

7. 3-Methoxytyramine:Oxygen Oxidoreductase (Deaminating) (Copper-Containing) (rxn03342_c), EC 1.4.3.4
   3-Methoxytyramine + H2O + O2 => 3-Methoxy-4-hydroxyphenylacetaldehyde + NH3 + H2O2  (cytosol)
   Genes: sme:SM_b21110

8. Noradrenaline Oxidase (rxn21211_c), EC 1.4.3.4
   Arterenol + H2O + O2 => NH3 + H2O2 + 3,4-Dihydroxymandelaldehyde  (cytosol)
   Genes: sme:SM_b21110

9. 4-Hydroxyphenylpyruvate:oxygen oxidoreductase (decarboxylating) (rxn00033_c), EC 1.2.3.13
   2 p-hydroxyphenylpyruvate + O2 => 2 4-Hydroxyphenylacetate + 2 CO2  (cytosol)

Genes: sgp:SpiGrapes_1472, pcat:Pcatena_06180, pcat:Pcatena_13940, med:MELS_0410, sme:SM_b21110